Pathway: Cationic antimicrobial peptide (CAMP) resistance - Scytonema sp. HK-05
KEGG pathway scyt01503
Organism: Scytonema sp. HK-05 (Prokaryotes > Bacteria > Cyanobacteriota > Scytonema)
Genes are placed on KEGG's reference pathway by orthology. The organism may not use every step.
Class: Human Diseases > Drug resistance: antimicrobial

Interactions and regulation (reference wiring, genes placed by orthology):
* SAMD_19120 [acrA] group (SAMD_19120 [acrA], SAMD_19840 [acrA], SAMD_20860 [acrA], SAMD_23180 [acrA], SAMD_64500 [acrA], SAMD_67990 [acrA], SAMD_80890 [acrA], SAMD_81580 [acrA]) binds SAMD_19110 [acrB] group (SAMD_19110 [acrB], SAMD_19830 [acrB], SAMD_20850 [acrB], SAMD_23190 [acrB], SAMD_64490 [acrB], SAMD_67980 [acrB], SAMD_76860 [acrB], SAMD_80900 [acrB]).
* SAMD_37440 [lpxA] activates KDO2-lipid A.

Genes:
* SAMD_31590: cell wall hydrolase/autolysin [K01448; EC 3.5.1.28]
* SAMD_31610: cell wall hydrolase/autolysin [K01448; EC 3.5.1.28]
* SAMD_52120: cell wall hydrolase/autolysin [K01448; EC 3.5.1.28]
* SAMD_57990: peptidoglycan-binding domain 1 [K01448; EC 3.5.1.28]
* SAMD_63220: cell wall hydrolase/autolysin [K01448; EC 3.5.1.28]
* SAMD_06390: ErfK/YbiS/YcfS/YnhG family protein [K19236]
* SAMD_19120: hypothetical protein [K03585]
* SAMD_19840: RND family efflux transporter MFP subunit [K03585]
* SAMD_20860: RND family efflux transporter MFP subunit [K03585]
* SAMD_23180: RND family efflux transporter MFP subunit [K03585]
* SAMD_64500: RND family efflux transporter MFP subunit [K03585]
* SAMD_67990: putative multidrug efflux pump, HlyD family protein [K03585]
* SAMD_80890: RND family efflux transporter MFP subunit [K03585]
* SAMD_81580: RND family efflux transporter MFP subunit [K03585]
* SAMD_19110: Hydrophobe/amphiphile efflux-1 HAE1 [K18138]
* SAMD_19830: RND multidrug efflux transporter [K18138]
* SAMD_20850: transporter [K18138]
* SAMD_23190: acriflavin resistance protein [K18138]
* SAMD_64490: acriflavin resistance protein [K18138]
* SAMD_67980: putative multidrug efflux pump, AcrB/AcrD/AcrF family protein [K18138]
* SAMD_76860: transporter [K18138]
* SAMD_80900: RND multidrug efflux transporter [K18138]
* SAMD_37440: UDP-N-acetylglucosamine acyltransferase [K00677; EC 2.3.1.129]
* SAMD_51690: hypothetical protein [K14205; EC 2.3.2.3]
